Organism: Mangrovibacillus cuniculi. Proteins placed by automatic annotation (unreviewed entries).

Sub-pathway: L-cysteine from L-serine
Step 1 of 2: serine O-acetyltransferase (EC 2.3.1.30). Genes: cysE (G8O30_14255, A0A7S8CDJ6)
  L-serine + acetyl-CoA = O-acetyl-L-serine + CoA [RHEA:24560]
Step 2 of 2: cysteine synthase (EC 2.5.1.47). Genes: cysK (G8O30_09980, A0A7S8CC91), cysK (G8O30_14070, A0A7S8CDR2)
  O-acetyl-L-serine + hydrogen sulfide = L-cysteine + acetate [RHEA:14829]

Pathway: L-cysteine biosynthesis (amino-acid biosynthesis) in Mangrovibacillus cuniculi.
